D-gluconate degradation in Apostasia shenzhenica

Class: Carbohydrate acid metabolism. Proteins placed by automatic annotation (unreviewed entries).

Member: gluconokinase (EC 2.7.1.12). Genes: AXF42_Ash007093 (A0A2I0BF59)
  D-gluconate + ATP = 6-phospho-D-gluconate + ADP + H(+) [RHEA:19433]
